L-lysine biosynthesis via DAP pathway in Sedimentitalea nanhaiensis

Class: Amino-acid biosynthesis. Proteins placed by automatic annotation (unreviewed entries).

Sub-pathway: (S)-tetrahydrodipicolinate from L-aspartate
Step 1 of 4: aspartate kinase (EC 2.7.2.4). Genes: SAMN05216236_104163 (A0A1I6ZKA7)
  L-aspartate + ATP = 4-phospho-L-aspartate + ADP [RHEA:23776]
Step 2 of 4: aspartate-semialdehyde dehydrogenase (EC 1.2.1.11). Genes: asd (SAMN05216236_11962, A0A1I7CT46)
  L-aspartate 4-semialdehyde + phosphate + NADP(+) = 4-phospho-L-aspartate + NADPH + H(+) [RHEA:24284]
Step 3 of 4: 4-hydroxy-tetrahydrodipicolinate synthase (EC 4.3.3.7). Genes: dapA (SAMN05216236_103144, A0A1I6Z0F0)
  L-aspartate 4-semialdehyde + pyruvate = (2S,4S)-4-hydroxy-2,3,4,5-tetrahydrodipicolinate + H2O + H(+) [RHEA:34171]
Step 4 of 4: 4-hydroxy-tetrahydrodipicolinate reductase (EC 1.17.1.8). Genes: dapB (SAMN05216236_11369, A0A1I7C046)
  (S)-2,3,4,5-tetrahydrodipicolinate + NADP(+) + H2O = (2S,4S)-4-hydroxy-2,3,4,5-tetrahydrodipicolinate + NADPH + H(+) [RHEA:35331]
  (S)-2,3,4,5-tetrahydrodipicolinate + NAD(+) + H2O = (2S,4S)-4-hydroxy-2,3,4,5-tetrahydrodipicolinate + NADH + H(+) [RHEA:35323]

Sub-pathway: LL-2,6-diaminopimelate from (S)-tetrahydrodipicolinate (succinylase route)
Step 1 of 3: 2,3,4,5-tetrahydropyridine-2,6-dicarboxylate N-succinyltransferase (EC 2.3.1.117). Genes: dapD (SAMN05216236_101184, A0A1I6XBL6)
  (S)-2,3,4,5-tetrahydrodipicolinate + succinyl-CoA + H2O = (S)-2-succinylamino-6-oxoheptanedioate + CoA [RHEA:17325]
Step 3 of 3: succinyl-diaminopimelate desuccinylase (EC 3.5.1.18). Genes: dapE (SAMN05216236_101187, A0A1I6XB47)
  N-succinyl-(2S,6S)-2,6-diaminopimelate + H2O = (2S,6S)-2,6-diaminopimelate + succinate [RHEA:22608]

Sub-pathway: DL-2,6-diaminopimelate from LL-2,6-diaminopimelate
Step 1 of 1: diaminopimelate epimerase (EC 5.1.1.7). Genes: dapF (SAMN05216236_11397, A0A1I7C1B3)
  (2S,6S)-2,6-diaminopimelate = meso-2,6-diaminopimelate [RHEA:15393]

Sub-pathway: L-lysine from DL-2,6-diaminopimelate
Step 1 of 1: diaminopimelate decarboxylase (EC 4.1.1.20). Genes: lysA (SAMN05216236_11885, A0A1I7CPU0)
  meso-2,6-diaminopimelate + H(+) = L-lysine + CO2 [RHEA:15101]
